aerobic respiration I (cytochrome c)

Organism: Brassica oleracea var. capitata
Source: Boleracea_capitataCyc enzyme list, placed on PMN pathways by enzyme name (computationally predicted pathway/genome database)

Identifier: PWY-3781
Pathway class: Aerobic Respiration; Electron Transfer Chains
Evidence in the reference record: computational

Summary (from the reference record of this pathway):
NADH and FADH2 are formed in the glycolytic and TCA cycles. Each of these energy-rich molecules has a pair of electrons with high transfer potential. The free energy liberated during transfer of those electrons can be used for synthesizing ATP. This electron transfer is performed by a series of four large electron carriers complexes also known as complex I-IV (electron transport chain or respiratory chain), present in the inner mitochondrial membrane. These complexes facilitate the passage of electrons from lower to higher redox potentials. Of those complexes, complex I and II are involved in the oxidation of NADH and FADH2. The flow of electrons resulting from this oxidation causes protons to be pumped from the matrix side to the intermembrane space. This flow generates a proton-motive force composed of a pH gradient and a membrane potential. Those protons flow back into the matrix through various routes. Particularly, protons flow back through the ATP-synthesizing complex embedded in the mitochondrial membrane leading to the synthesis of ATP. Aerobic respiration combines the transport of electrons resulting from the oxidation of NADH and FADH2, paralleled with the creation of a proton gradient and accompanying membrane potential, leading to the synthesis of ATP.

Reactions in order:
1. 5 H+ [in] + NADH [in] + a ubiquinone <=> 4 H+ [out] + NAD+ [in] + a ubiquinol (EC 7.1.1.2; NADH-DEHYDROG-A-RXN; location: inner membrane (sensu Gram-negative Bacteria))
   enzyme: NADH:ubiquinone oxidoreductase (H+-transporting), encoded by Bol030943, Bol011581, Bol018340, Bol013263, Bol026416, Bol037416, Bol044817, Bol004842, Bol005719, Bol014162, Bol017768, Bol044613, Bol040221, Bol011911, Bol022892, Bol028030, Bol035638, Bol024927, Bol020521, Bol035453, Bol015377, Bol008804, Bol030656, Bol004654, Bol043784, Bol011401, Bol043546, Bol006071, Bol030252, Bol038735, Bol010307, Bol040911, Bol026874, Bol038248, Bol015161, Bol015119, Bol024587, Bol024727, Bol016520, Bol034995, Bol037185, Bol027167, Bol042931, Bol024345, Bol007203, Bol043218, Bol037018, Bol016193, Bol019369, Bol038499, Bol021536, Bol010823, Bol038959, Bol023037, Bol007296
   enzyme: NADH:ubiquinone oxidoreductase, encoded by Bol023378, Bol035649, Bol030581, Bol034423, Bol025817, Bol043767, Bol032643, Bol041109, Bol036057, Bol021309, Bol042383
2. a ubiquinol + 2 oxidized c-type cytochrome [out] => 2 H+ [out] + a ubiquinone + 2 reduced c-type cytochrome [out] (EC 7.1.1.8; 1.10.2.2-RXN)
   enzyme: ubiquinol-cytochrome C oxidoreductase, encoded by Bol034233, Bol034234, Bol032215, Bol043434, Bol043435, Bol036927, Bol038428, Bol031150, Bol042870, Bol026792, Bol019494, Bol034781
3. dioxygen [in] + 8 H+ [in] + 4 reduced c-type cytochrome [out] => 4 H+ [out] + 2 H2O [in] + 4 oxidized c-type cytochrome [out] (EC 7.1.1.9; CYTOCHROME-C-OXIDASE-RXN)
   enzyme: cytochrome c oxidase, encoded by Bol018730, Bol028853, Bol025115, Bol027285, Bol006743, Bol011634, Bol044439, Bol027091, Bol040215, Bol014471, Bol037339, Bol044813, Bol038631, Bol044283, Bol006772, Bol027345, Bol044544, Bol022167, Bol027051, Bol023318, Bol040117, Bol044763, Bol025220, Bol037381, Bol022136, Bol037868, Bol011632, Bol025540, Bol038625, Bol025516, Bol027406, Bol037907, Bol009246, Bol025219, Bol025766, Bol009249, Bol025745, Bol025767, Bol008604, Bol009260, Bol032752, Bol042474, Bol008818, Bol029615, Bol042622, Bol017525, Bol042581, Bol006647, Bol015108, Bol020599, Bol024104, Bol029623, Bol042531, Bol005330, Bol030236, Bol011462, Bol017290, Bol030452, Bol014679, Bol019279, Bol035259, Bol030445, Bol038943, Bol030253, Bol043786, Bol030283, Bol012055, Bol043450, Bol040930, Bol011182, Bol038151, Bol041262, Bol011163, Bol011181, Bol036746, Bol005910, Bol030770, Bol022227, Bol038468, Bol010269, Bol036744, Bol014892, Bol035963, Bol028626, Bol031060, Bol005468, Bol037239, Bol007902, Bol016964, Bol042722, Bol042726, Bol043016, Bol042974, Bol042788, Bol007234, Bol041579, Bol027166, Bol027168, Bol017026, Bol017701, Bol016983, Bol027162, Bol042825, Bol024385, Bol006230, Bol017002, Bol033706, Bol039101, Bol013310, Bol023973, Bol032899, Bol039823, Bol045128, Bol010819, Bol010871, Bol031631, Bol027575, Bol023945, Bol014998, Bol028955, Bol028356, Bol034743, Bol005940, Bol017909, Bol014708, Bol034721, Bol009382, Bol034720, Bol013720, Bol017907, Bol018756, Bol018829, Bol028407
4. a ubiquinone + succinate [in] => a ubiquinol + fumarate [in] (EC 1.3.5.1; SUCCINATE-DEHYDROGENASE-UBIQUINONE-RXN; location: inner membrane (sensu Gram-negative Bacteria))
   enzyme: succinate:quinone oxidoreductase, encoded by Bol021085, Bol024093, Bol012492, Bol024919, Bol041216, Bol031163, Bol042888

Genes (218): Bol030943, Bol011581, Bol018340, Bol013263, Bol023378, Bol026416, Bol037416, Bol044817, Bol004842, Bol005719, Bol014162, Bol017768, Bol044613, Bol040221, Bol011911, Bol022892, Bol035649, Bol028030, Bol035638, Bol024927, Bol030581, Bol034423, Bol020521, Bol035453, Bol015377, Bol008804, Bol025817, Bol030656, Bol004654, Bol043767, Bol043784, Bol011401, Bol043546, Bol006071, Bol030252, Bol032643, Bol038735, Bol010307, Bol040911, Bol026874, Bol041109, Bol038248, Bol036057, Bol015161, Bol015119, Bol021309, Bol024587, Bol024727, Bol016520, Bol034995, Bol037185, Bol027167, Bol042931, Bol024345, Bol042383, Bol007203, Bol043218, Bol037018, Bol016193, Bol019369, Bol038499, Bol021536, Bol010823, Bol038959, Bol023037, Bol007296, Bol034233, Bol034234, Bol032215, Bol043434, Bol043435, Bol036927, Bol038428, Bol031150, Bol042870, Bol026792, Bol019494, Bol034781, Bol018730, Bol028853, Bol025115, Bol027285, Bol006743, Bol011634, Bol044439, Bol027091, Bol040215, Bol014471, Bol037339, Bol044813, Bol038631, Bol044283, Bol006772, Bol027345, Bol044544, Bol022167, Bol027051, Bol023318, Bol040117, Bol044763, Bol025220, Bol037381, Bol022136, Bol037868, Bol011632, Bol025540, Bol038625, Bol025516, Bol027406, Bol037907, Bol009246, Bol025219, Bol025766, Bol009249, Bol025745, Bol025767, Bol008604, Bol009260, Bol032752, Bol042474, Bol008818, Bol029615, Bol042622, Bol017525, Bol042581, Bol006647, Bol015108, Bol020599, Bol024104, Bol029623, Bol042531, Bol005330, Bol030236, Bol011462, Bol017290, Bol030452, Bol014679, Bol019279, Bol035259, Bol030445, Bol038943, Bol030253, Bol043786, Bol030283, Bol012055, Bol043450, Bol040930, Bol011182, Bol038151, Bol041262, Bol011163, Bol011181, Bol036746, Bol005910, Bol030770, Bol022227, Bol038468, Bol010269, Bol036744, Bol014892, Bol035963, Bol028626, Bol031060, Bol005468, Bol037239, Bol007902, Bol016964, Bol042722, Bol042726, Bol043016, Bol042974, Bol042788, Bol007234, Bol041579, Bol027166, Bol027168, Bol017026, Bol017701, Bol016983, Bol027162, Bol042825, Bol024385, Bol006230, Bol017002, Bol033706, Bol039101, Bol013310, Bol023973, Bol032899, Bol039823, Bol045128, Bol010819, Bol010871, Bol031631, Bol027575, Bol023945, Bol014998, Bol028955, Bol028356, Bol034743, Bol005940, Bol017909, Bol014708, Bol034721, Bol009382, Bol034720, Bol013720, Bol017907, Bol018756, Bol018829, Bol028407, Bol021085, Bol024093, Bol012492, Bol024919, Bol041216, Bol031163, Bol042888
